L-serine biosynthesis in Strongyloides venezuelensis

Class: Amino-acid biosynthesis. Proteins placed by automatic annotation (unreviewed entries).

Sub-pathway: L-serine from 3-phospho-D-glycerate
Step 2 of 3: phosphoserine transaminase (EC 2.6.1.52). Genes: A0A0K0FY04
  O-phospho-L-serine + 2-oxoglutarate = 3-phosphooxypyruvate + L-glutamate [RHEA:14329]
  4-(phosphooxy)-L-threonine + 2-oxoglutarate = (R)-3-hydroxy-2-oxo-4-phosphooxybutanoate + L-glutamate [RHEA:16573]
